Organism: Zoogloea dura. Proteins placed by automatic annotation (unreviewed entries).

Other members. Genes: HHL15_01970 (A0A848G070)

Pathway: UDP-alpha-D-xylose biosynthesis (nucleotide-sugar biosynthesis) in Zoogloea dura.
